LPS lipid A biosynthesis in Cellulomonas triticagri

Class: Bacterial outer membrane biogenesis. Proteins placed by automatic annotation (unreviewed entries).

Member: UDP-N-acetylglucosamine diphosphorylase (EC 2.7.7.23); glucosamine-1-phosphate N-acetyltransferase (EC 2.3.1.157). Genes: glmU (EBM89_16330, A0A3M2J0Y3)
  N-acetyl-alpha-D-glucosamine 1-phosphate + UTP + H(+) = UDP-N-acetyl-alpha-D-glucosamine + diphosphate [RHEA:13509]
  alpha-D-glucosamine 1-phosphate + acetyl-CoA = N-acetyl-alpha-D-glucosamine 1-phosphate + CoA + H(+) [RHEA:13725]
